Pathway: Other types of O-glycan biosynthesis - Thermoleptolyngbya sichuanensis
KEGG pathway theu00514
Organism: Thermoleptolyngbya sichuanensis (Prokaryotes > Bacteria > Cyanobacteriota > Thermoleptolyngbya)
Derived from the reference map by orthology, which does not show that the pathway is active here.
Class: Metabolism > Glycan biosynthesis and metabolism

O-linked glycosylation is the attachment of monosaccharides to the hydroxyl groups of amino acids, mostly serine and threonine, and is found in eukaryotes, archaea and bacteria. O-glycans exhibit diverse types of modifications where the innermost monosaccharide is N-acetylgalactosamine (map00512), mannose in mammals (map00515), and others (this map) including N-acetylglucosamine, fucose, glucose, galactose, mannose in yeast and arabinose in plants.

Reactions
* Dolichyl phosphate D-mannose + [Protein]-L-serine <=> Dolichyl phosphate + G13027 (R07620, EC 2.4.1.109). Catalysed by dolichyl-phosphate-mannose-protein mannosyltransferase: HPC62_19990.
